One subsystem of AGORA2 Bacteroides xylanisolvens ERR2221366, a genome-scale metabolic model of Bacteroides xylanisolvens ERR2221366, version 2.01: 24 reactions and 13 genes.

- (R)-2,3-Dihydroxy-3-methylpentanoate + NADP+ <=> (R)-3-Hydroxy-3-methyl-2-oxopentanoate + H+ + NADPH in the cytosol. (R)-2,3-Dihydroxy-3-methylpentanoate:NADP+ oxidoreductase (EC 1.1.1.86), encoded by ERR2221366.contigs.RAST.CDS.370.
- (S)-2-Aceto-2-hydroxybutanoate <=> (R)-3-Hydroxy-3-methyl-2-oxopentanoate in the cytosol. (S)-2-Aceto-2-hydroxybutanoate isomerase (EC 1.1.1.86, 5.4.99.3), encoded by ERR2221366.contigs.RAST.CDS.370.
- (R)-2,3-Dihydroxy-3-methylbutanoate => 3-methyl-2-oxobutanoate + H2O in the cytosol. dihydroxy-acid dehydratase (2,3-dihydroxy-3-methylbutanoate) (EC 4.2.1.9), encoded by ERR2221366.contigs.RAST.CDS.366.
- 3-Carboxy-3-hydroxy-4-methylpentanoate + CoA + H+ <=> 3-methyl-2-oxobutanoate + Acetyl-CoA + H2O in the cytosol. 3-methyl-2-oxobutanoate synthase (EC 2.3.3.13, 4.1.3.12), encoded by ERR2221366.contigs.RAST.CDS.4546.
- 2-Oxoglutarate + L-valine <=> 3-methyl-2-oxobutanoate + L-glutamate in the cytosol. Valine Transaminase (EC 2.6.1.42, 2.6.1.6), encoded by ERR2221366.contigs.RAST.CDS.4960.
- Pyruvate + L-valine <=> 3-methyl-2-oxobutanoate + L-alanine in the cytosol. Valine-pyruvate aminotransferase, reversible (EC 2.6.1.66), encoded by ERR2221366.contigs.RAST.CDS.1198.
- 2-Oxoglutarate + L-isoleucine <=> 3-methyl-2-oxopentanoate + L-glutamate in the cytosol. Isoleucine Transaminase (EC 2.6.1.42), encoded by ERR2221366.contigs.RAST.CDS.4960.
- 3-methyl-2-oxopentanoate + CoA + NAD+ => 2-methylbutanoyl-CoA(4-) + CO2 + NADH in the cytosol. 2-oxoisovalerate dehydrogenase (acylating; 3-methyl-2-oxopentanoate) (EC 1.2.1.25), no gene assigned.
- 2-Oxoglutarate + L-leucine <=> 4-methyl-2-oxopentanoate + L-glutamate in the cytosol. Leucine Transaminase (EC 2.6.1.42, 2.6.1.6, 2.6.1.67), encoded by ERR2221366.contigs.RAST.CDS.4960.
- 4-methyl-2-oxopentanoate + CoA + NAD+ <=> CO2 + Isovaleryl-CoA + NADH in the cytosol. 2-oxoisovalerate dehydrogenase (acylating; 4-methyl-2-oxopentaoate) (EC 1.2.1.25), no gene assigned.
- (R)-2,3-Dihydroxy-3-methylpentanoate => 3-methyl-2-oxopentanoate + H2O in the cytosol. Dihydroxy-acid dehydratase (2,3-dihydroxy-3-methylpentanoate) (EC 4.2.1.9), encoded by ERR2221366.contigs.RAST.CDS.366.
- 3-Carboxy-2-hydroxy-4-methylpentanoate + NAD+ <=> 3-Carboxy-4-methyl-2-oxopentanoate + H+ + NADH in the cytosol. 3-isopropylmalate dehydrogenase (EC 1.1.1.85), encoded by ERR2221366.contigs.RAST.CDS.4542.
- 3-Carboxy-4-methyl-2-oxopentanoate + H+ => 4-methyl-2-oxopentanoate + CO2 in the cytosol. 2-Oxo-4-methyl-3-carboxypentanoate decarboxylation (EC 1.1.1.85), no gene assigned.
- 3-Carboxy-2-hydroxy-4-methylpentanoate <=> 2-Isopropylmaleate + H2O in the cytosol. 3-isopropylmalate dehydratase (EC 4.2.1.33), encoded by ERR2221366.contigs.RAST.CDS.4544 or ERR2221366.contigs.RAST.CDS.4545 or (ERR2221366.contigs.RAST.CDS.4545 and ERR2221366.contigs.RAST.CDS.4544).
- 2-Isopropylmaleate + H2O <=> 3-Carboxy-3-hydroxy-4-methylpentanoate in the cytosol. 2-isopropylmalate hydratase (EC 4.2.1.33), encoded by ERR2221366.contigs.RAST.CDS.4544 or ERR2221366.contigs.RAST.CDS.4545 or (ERR2221366.contigs.RAST.CDS.4544 and ERR2221366.contigs.RAST.CDS.4545).
- (R)-2,3-Dihydroxy-3-methylbutanoate + NADP+ <=> (S)-2-Acetolactate + H+ + NADPH in the cytosol. ketol-acid reductoisomerase (2,3-dihydroxy-3-methylbutanoate) (EC 1.1.1.86), encoded by ERR2221366.contigs.RAST.CDS.370.
- (S)-2-Acetolactate + Thiamine diphosphate <=> Hydroxy ethyl Thiamin diphosphate + Pyruvate in the cytosol. 2-Acetolactate pyruvate-lyase (carboxylating) (EC 2.2.1.6), encoded by ERR2221366.contigs.RAST.CDS.368 and ERR2221366.contigs.RAST.CDS.367.
- 2-Oxobutanoate + Hydroxy ethyl Thiamin diphosphate <=> (S)-2-Aceto-2-hydroxybutanoate + Thiamine diphosphate in the cytosol. (S)-2-Aceto-2-hydroxybutanoate pyruvate-lyase (carboxylating) (EC 2.2.1.6), encoded by ERR2221366.contigs.RAST.CDS.367 and ERR2221366.contigs.RAST.CDS.368.
- H+ + Pyruvate + Thiamine diphosphate => CO2 + Hydroxy ethyl Thiamin diphosphate in the cytosol. pyruvatethiamin diphosphate acetaldehydetransferase (EC 2.2.1.6), encoded by ERR2221366.contigs.RAST.CDS.367 and ERR2221366.contigs.RAST.CDS.368.
- (S)-2-Acetolactate <=> 2-Oxo-3-hydroxyisovalerate in the cytosol. (S)-2-Acetolactate isomerase (EC 5.4.99.3, 1.1.1.86), encoded by ERR2221366.contigs.RAST.CDS.370.
- (R)-2,3-Dihydroxy-3-methylbutanoate + NADP+ <=> 2-Oxo-3-hydroxyisovalerate + H+ + NADPH in the cytosol. ketol-acid reductoisomerase (2,3-dihydroxy-3-methylbutanoate) (EC 1.1.1.86), encoded by ERR2221366.contigs.RAST.CDS.370.
- 2 H2O + 3 L-leucine => CO2 + 2 Isocaproate + Isovalerate, 3-Methylbutanoate + 3 Ammonium in the cytosol. Leucine oxidation by gut bacteria, no gene assigned.
- H+ + (S)-methylmalonyl-CoA(5-) => CO2 + Propanoyl-CoA in the cytosol. Methylmalonyl Coenzyme A Decarboxylase (EC 4.1.1.9), encoded by (ERR2221366.contigs.RAST.CDS.1817 or ERR2221366.contigs.RAST.CDS.1014) or ERR2221366.contigs.RAST.CDS.1017.
- 4 H2O + 5 L-valine => CO2 + H+ + 6 Isobutyrate, 2-Methylpropanoate + 5 Ammonium in the cytosol. Valine oxidation by gut bacteria, no gene assigned.

Subsystem: Valine, leucine, and isoleucine metabolism